EMBL GEMs Loktanella cinnabarina LL 001: Pyruvate metabolism
Organism: Loktanella cinnabarina LL 001
8 reactions and 7 genes.
The model file names no subsystems; reactions are grouped by the subsystem or pathway that their identifiers have in BiGG, VMH, KEGG or MetaCyc, so a group may be only a fragment of its pathway.

- Acetate + ATP + Coenzyme A => Acetyl-CoA + AMP + Diphosphate in the cytosol. Acetyl-CoA synthetase (EC 6.2.1.1), encoded by WP_021695327.1.
- Acetaldehyde + Coenzyme A + Nicotinamide adenine dinucleotide <=> Acetyl-CoA + H+ + Nicotinamide adenine dinucleotide - reduced in the cytosol. Acetaldehyde dehydrogenase (acetylating) (EC 1.2.1.10), encoded by WP_021693284.1.
- Acetol + H+ + Nicotinamide adenine dinucleotide phosphate - reduced => (S)-Propane-1,2-diol + Nicotinamide adenine dinucleotide phosphate in the cytosol. Aldose reductase (acetol), encoded by WP_021693284.1.
- L-Lactate <=> D-Lactate in the cytosol. Lactate racemase (EC 5.1.2.1), no gene assigned.
- Reduced glutathione + D-Lactaldehyde + Nicotinamide adenine dinucleotide <=> H+ + (R)-S-Lactoylglutathione + Nicotinamide adenine dinucleotide - reduced in the cytosol. D-Lactaldehyde NAD+ oxidoreductase (glutathione-formylating), encoded by WP_021694754.1 or WP_021695401.1.
- H+ + Oxaloacetate => CO2 + Pyruvate in the cytosol. Oxaloacetate decarboxylase (EC 4.1.1.3), encoded by WP_021695007.1.
- Acetaldehyde + H+ + Nicotinamide adenine dinucleotide - reduced => Ethanol + Nicotinamide adenine dinucleotide in the cytosol. Alcohol dehydrogenase  reverse rxn  acetaldehyde   ethanol (EC 1.1.1.71), encoded by WP_045320243.1.
- Ethanol + Nicotinamide adenine dinucleotide <=> Acetaldehyde + H+ + Nicotinamide adenine dinucleotide - reduced in the cytosol. Alcohol dehydrogenase (ethanol) (EC 1.1.1.71), encoded by WP_021692351.1 or WP_021694754.1 or WP_045320243.1.

Genes: WP_021693284.1, WP_021695327.1, WP_045320243.1, WP_021692351.1, WP_021694754.1, WP_021695401.1, WP_021695007.1